Pathway: Ubiquinone and other terpenoid-quinone biosynthesis - Acinetobacter oleivorans
KEGG pathway acd00130
Organism: Acinetobacter oleivorans (Prokaryotes > Bacteria > other Gammaproteobacteria > Acinetobacter)
The steps and any description are KEGG's general ones. This genome's genes are matched to them by orthology.
Class: Metabolism > Metabolism of cofactors and vitamins

## Ubiquinone biosynthesis, prokaryotes, chorismate (+ polyprenyl-PP) => ubiquinol (module M00117, partly present)
1. Chorismate <=> 4-Hydroxybenzoate. 4-Hydroxybenzoate + Pyruvate <=> Chorismate (R01302, EC 4.1.3.40). Catalysed by chorismate lyase: AOLE_05280.
2. 4-Hydroxybenzoate + all-trans-Polyprenyl diphosphate => 4-Hydroxy-3-polyprenylbenzoate. all-trans-Polyprenyl diphosphate + 4-Hydroxybenzoate <=> 4-Hydroxy-3-polyprenylbenzoate + Diphosphate (R05000, EC 2.5.1.39). Catalysed by 4-hydroxybenzoate polyprenyltransferase: ubiA (AOLE_05285).
3. 4-Hydroxy-3-polyprenylbenzoate => 2-Polyprenylphenol. Reaction R04985. No gene is listed for this step.
4. 2-Polyprenylphenol => 2-Polyprenyl-6-hydroxyphenol. 2-Polyprenylphenol + NADPH + H+ + Oxygen <=> 2-Polyprenyl-6-hydroxyphenol + NADP+ + H2O (R08768, EC 1.14.13.240). Catalysed by 2-polyprenylphenol 6-hydroxylase: AOLE_14135.
5. 2-Polyprenyl-6-hydroxyphenol => 2-Polyprenyl-6-methoxyphenol. 2-Polyprenyl-6-hydroxyphenol + S-Adenosyl-L-methionine <=> 2-Polyprenyl-6-methoxyphenol + S-Adenosyl-L-homocysteine (R08769, EC 2.1.1.222). Catalysed by 2-polyprenyl-6-hydroxyphenyl methylase / 3-demethylubiquinone-9 3-methyltransferase: AOLE_19225.
6. 2-Polyprenyl-6-methoxyphenol => 2-Methoxy-6-all-trans-polyprenyl-1,4-benzoquinol. 2-Polyprenyl-6-methoxyphenol + Oxygen <=> 2-Methoxy-6-all-trans-polyprenyl-1,4-benzoquinol + H2O (R12658, EC 1.14.13.-). Catalysed by 2-octaprenyl-6-methoxyphenol hydroxylase: AOLE_14140.
7. 2-Methoxy-6-all-trans-polyprenyl-1,4-benzoquinol => 5-Methoxy-2-methyl-3-(all-trans-polyprenyl)benzene-1,4-diol. S-Adenosyl-L-methionine + 2-Methoxy-6-all-trans-polyprenyl-1,4-benzoquinol <=> S-Adenosyl-L-homocysteine + 5-Methoxy-2-methyl-3-(all-trans-polyprenyl)benzene-1,4-diol (R09737, EC 2.1.1.201). Catalysed by demethylmenaquinone methyltransferase / 2-methoxy-6-polyprenyl-1,4-benzoquinol methylase: AOLE_17670.
8. 5-Methoxy-2-methyl-3-(all-trans-polyprenyl)benzene-1,4-diol => 3-Demethylubiquinol. 5-Methoxy-2-methyl-3-(all-trans-polyprenyl)benzene-1,4-diol + Reduced acceptor + Oxygen <=> 3-Demethylubiquinol + Acceptor + H2O (R12067, EC 1.14.99.60). Catalysed by 3-demethoxyubiquinol 3-hydroxylase: AOLE_06480.
9. 3-Demethylubiquinol => Ubiquinol. S-Adenosyl-L-methionine + 3-Demethylubiquinol <=> S-Adenosyl-L-homocysteine + Ubiquinol (R12657, EC 2.1.1.64). Catalysed by 2-polyprenyl-6-hydroxyphenyl methylase / 3-demethylubiquinone-9 3-methyltransferase: AOLE_19225.

## Further reactions
Chorismate <=> Isochorismate (R01717, EC 5.4.4.2). Catalysed by isochorismate synthase: AOLE_09900.
Demethylmenaquinol => Menaquinol. Demethylmenaquinol + S-Adenosyl-L-methionine <=> Menaquinol + S-Adenosyl-L-homocysteine (R09736, EC 2.1.1.163). Catalysed by demethylmenaquinone methyltransferase / 2-methoxy-6-polyprenyl-1,4-benzoquinol methylase: AOLE_17670.
Phylloquinone => Phylloquinol. Phylloquinone + NADH + H+ <=> Phylloquinol + NAD+ (R03816, EC 1.6.5.2). Catalysed by NAD(P)H dehydrogenase (quinone): AOLE_03345, AOLE_01425; NAD(P)H dehydrogenase (quinone): AOLE_02315, AOLE_15475, AOLE_03620, AOLE_18455; NAD(P)H dehydrogenase (quinone): AOLE_08950.
Links 2-Polyprenyl-3-methyl-6-methoxy-1,4-benzoquinone and 2-Polyprenyl-3-methyl-5-hydroxy-6-methoxy-1,4-benzoquinone. 2-Polyprenyl-3-methyl-6-methoxy-1,4-benzoquinone + Reduced acceptor + Oxygen <=> 2-Polyprenyl-3-methyl-5-hydroxy-6-methoxy-1,4-benzoquinone + Acceptor + H2O (R08775, EC 1.14.13.-). Catalysed by 3-demethoxyubiquinol 3-hydroxylase: AOLE_06480.
Menaquinone => Menaquinol. Menaquinone + H+ + NADH <=> Menaquinol + NAD+ (R02964, EC 1.6.5.2). Catalysed by NAD(P)H dehydrogenase (quinone): AOLE_03345, AOLE_01425; NAD(P)H dehydrogenase (quinone): AOLE_02315, AOLE_15475, AOLE_03620, AOLE_18455; NAD(P)H dehydrogenase (quinone): AOLE_08950.
3-(4-Hydroxyphenyl)pyruvate => Homogentisate. 3-(4-Hydroxyphenyl)pyruvate + Oxygen <=> Homogentisate + CO2 (R02521, EC 1.13.11.27). Catalysed by 4-hydroxyphenylpyruvate dioxygenase: AOLE_00300.
2-Polyprenyl-6-methoxyphenol + Oxygen <=> 2-Polyprenyl-6-methoxy-1,4-benzoquinone + H2O (R08773, EC 1.14.13.-). Catalysed by 2-octaprenyl-6-methoxyphenol hydroxylase: AOLE_14140.
2-Polyprenyl-6-methoxy-1,4-benzoquinone + S-Adenosyl-L-methionine <=> 2-Polyprenyl-3-methyl-6-methoxy-1,4-benzoquinone + S-Adenosyl-L-homocysteine (R08774). Catalysed by demethylmenaquinone methyltransferase / 2-methoxy-6-polyprenyl-1,4-benzoquinol methylase: AOLE_17670.
